EMBL GEMs Corynebacterium urealyticum DSM 7109: Cell Envelope Biosynthesis
Organism: Corynebacterium urealyticum DSM 7109
56 reactions and 31 genes.
The model file names no subsystems; reactions are grouped by the subsystem or pathway that their identifiers have in BiGG, VMH, KEGG or MetaCyc, so a group may be only a fragment of its pathway.

reaction | equation | compartment | EC | gene rule | PMID
3HAD80: 3-hydroxyacyl-[acyl-carrier-protein] dehydratase (n-C8:0) | (R)-3-Hydroxyoctanoyl-[acyl-carrier protein] => H2O + Trans-Oct-2-enoyl-[acyl-carrier protein] | cytosol | 4.2.1.59 | - | -
EAR80x: Enoyl-[acyl-carrier-protein] reductase (NADH) (n-C8:0) | H+ + NADH + Trans-Oct-2-enoyl-[acyl-carrier protein] => NAD+ + Octanoyl-ACP (n-C8:0ACP) | cytosol | 2.3.1.- | - | -
FA80ACPHi: Fatty-acyl-ACP hydrolase | H2O + Octanoyl-ACP (n-C8:0ACP) => Acyl carrier protein + H+ + Octanoate (n-C8:0) | cytosol | 3.1.2.21 | - | -
ALAALAr: D-alanine-D-alanine ligase (reversible) | 2 D-Alanine + ATP <=> ADP + D-Alanyl-D-alanine + H+ + Phosphate | cytosol | 6.3.2.4 | CKV82_RS01045 [WP_012360027_1] | -
UGMDDS: UDP-N-acetylmuramoyl-L-alanyl-D-glutamyl-meso-2,6-diaminopimeloyl-D-alanyl-D-alanine synthetase | D-Alanyl-D-alanine + ATP + UDP-N-acetylmuramoyl-L-alanyl-D-gamma-glutamyl-meso-2,6-diaminopimelate => ADP + H+ + Phosphate + UDP-N-acetylmuramoyl-L-alanyl-D-glutamyl-meso-2,6-diaminopimeloyl-D-alanyl-D-alanine | cytosol | 6.3.2.10 | CKV82_RS03230 [WP_012360457_1] | -
PAPPT3: Phospho-N-acetylmuramoyl-pentapeptide-transferase (meso-2,6-diaminopimelate) | Undecaprenyl phosphate + UDP-N-acetylmuramoyl-L-alanyl-D-glutamyl-meso-2,6-diaminopimeloyl-D-alanyl-D-alanine => Undecaprenyl-diphospho-N-acetylmuramoyl-L-alanyl-D-glutamyl-meso-2,6-diaminopimeloyl-D-alanyl-D-alanine + UMP | cytosol | 2.7.8.13 | mraY [WP_012360456_1] | -
UAGPT3: UDP-N-acetylglucosamine-N-acetylmuramyl-(pentapeptide)pyrophosphoryl-undecaprenol N-acetylglucosamine transferase | UDP-N-acetyl-D-glucosamine + Undecaprenyl-diphospho-N-acetylmuramoyl-L-alanyl-D-glutamyl-meso-2,6-diaminopimeloyl-D-alanyl-D-alanine => H+ + Undecaprenyl-diphospho-N-acetylmuramoyl-(N-acetylglucosamine)-L-ala-D-glu-meso-2,6-diaminopimeloyl-D-ala-D-ala + UDP | cytosol | 2.4.1.227 | murG [WP_012360453_1] | -
FACOAL100t2pp: Fatty-acid-CoA ligase (decanoate transport via vectoral Co-A coupling) | ATP [cytosol] + CoA [cytosol] + Decanoate (n-C10:0) [periplasm] + H+ [periplasm] => AMP [cytosol] + Decanoyl-CoA (n-C10:0CoA) [cytosol] + H+ [cytosol] + Diphosphate [cytosol] | several | - | CKV82_RS08480 [WP_012359478_1] or CKV82_RS00655 [WP_012359953_1] or CKV82_RS05695 [WP_012360921_1] or CKV82_RS06780 [WP_012361137_1] | -
FACOAL120t2pp: Fatty-acid-CoA ligase (dodecanoate transport via vectoral Co-A coupling) | ATP [cytosol] + CoA [cytosol] + Dodecanoate (n-C12:0) [periplasm] + H+ [periplasm] => AMP [cytosol] + Dodecanoyl-CoA (n-C12:0CoA) [cytosol] + H+ [cytosol] + Diphosphate [cytosol] | several | - | CKV82_RS08480 [WP_012359478_1] or CKV82_RS00655 [WP_012359953_1] or CKV82_RS05695 [WP_012360921_1] or CKV82_RS06780 [WP_012361137_1] | -
FACOAL140t2pp: Fatty-acid-CoA ligase (tetradecanoate transport via vectoral Co-A coupling) | ATP [cytosol] + CoA [cytosol] + H+ [periplasm] + Tetradecanoate (n-C14:0) [periplasm] => AMP [cytosol] + H+ [cytosol] + Diphosphate [cytosol] + Tetradecanoyl-CoA (n-C14:0CoA) [cytosol] | several | - | CKV82_RS08480 [WP_012359478_1] or CKV82_RS00655 [WP_012359953_1] or CKV82_RS05695 [WP_012360921_1] or CKV82_RS06780 [WP_012361137_1] | -
FACOAE140: Fatty-acid-CoA thioesterase (tetradecanoate) | H2O + Tetradecanoyl-CoA (n-C14:0CoA) => CoA + H+ + Tetradecanoate (n-C14:0) | cytosol | 3.1.2.2 | CKV82_RS05360 [WP_012360854_1] | -
FACOAL141t2pp: Fatty-acid-CoA ligase (tetradecenoate transport via vectoral Co-A coupling) | ATP [cytosol] + CoA [cytosol] + H+ [periplasm] + Tetradecenoate (n-C14:1) [periplasm] => AMP [cytosol] + H+ [cytosol] + Diphosphate [cytosol] + Tetradecenoyl-CoA (n-C14:1CoA) [cytosol] | several | - | CKV82_RS08480 [WP_012359478_1] or CKV82_RS00655 [WP_012359953_1] or CKV82_RS05695 [WP_012360921_1] or CKV82_RS06780 [WP_012361137_1] | -
FACOAE141: Fatty-acid-CoA thioesterase (tetradecenoate) | H2O + Tetradecenoyl-CoA (n-C14:1CoA) => CoA + H+ + Tetradecenoate (n-C14:1) | cytosol | - | - | -
FACOAL160t2pp: Fatty-acid-CoA ligase (hexadecanoate transport via vectoral Co-A coupling) | ATP [cytosol] + CoA [cytosol] + H+ [periplasm] + Hexadecanoate (n-C16:0) [periplasm] => AMP [cytosol] + H+ [cytosol] + Palmitoyl-CoA (n-C16:0CoA) [cytosol] + Diphosphate [cytosol] | several | - | CKV82_RS08480 [WP_012359478_1] or CKV82_RS00655 [WP_012359953_1] or CKV82_RS05695 [WP_012360921_1] or CKV82_RS06780 [WP_012361137_1] | -
FACOAE160: Fatty-acid-CoA thioesterase (hexadecanoate) | H2O + Palmitoyl-CoA (n-C16:0CoA) => CoA + H+ + Hexadecanoate (n-C16:0) | cytosol | 3.1.2.22 | CKV82_RS05360 [WP_012360854_1] | -
FACOAL161t2pp: Fatty-acid-CoA ligase (hexadecenoate transport via vectoral Co-A coupling) | ATP [cytosol] + CoA [cytosol] + H+ [periplasm] + Hexadecenoate (n-C16:1) [periplasm] => AMP [cytosol] + H+ [cytosol] + Hexadecenoyl-CoA (n-C16:1CoA) [cytosol] + Diphosphate [cytosol] | several | - | CKV82_RS08480 [WP_012359478_1] or CKV82_RS00655 [WP_012359953_1] or CKV82_RS05695 [WP_012360921_1] or CKV82_RS06780 [WP_012361137_1] | -
FACOAE161: Fatty-acid-CoA thioesterase (hexadecenoate) | H2O + Hexadecenoyl-CoA (n-C16:1CoA) => CoA + H+ + Hexadecenoate (n-C16:1) | cytosol | - | CKV82_RS05360 [WP_012360854_1] | -
FACOAL180t2pp: Fatty-acid-CoA ligase (octadecanoate transport via vectoral Co-A coupling) | ATP [cytosol] + CoA [cytosol] + H+ [periplasm] + Octadecanoate (n-C18:0) [periplasm] => AMP [cytosol] + H+ [cytosol] + Diphosphate [cytosol] + Stearoyl-CoA (n-C18:0CoA) [cytosol] | several | - | CKV82_RS08480 [WP_012359478_1] or CKV82_RS00655 [WP_012359953_1] or CKV82_RS05695 [WP_012360921_1] or CKV82_RS06780 [WP_012361137_1] | -
FACOAE180: Fatty-acid-CoA thioesterase (octadecanoate) | H2O + Stearoyl-CoA (n-C18:0CoA) => CoA + H+ + Octadecanoate (n-C18:0) | cytosol | 3.1.2.2 | - | -
FACOAL181t2pp: Fatty-acid-CoA ligase (octadecenoate transport via vectoral Co-A coupling) | ATP [cytosol] + CoA [cytosol] + H+ [periplasm] + Octadecenoate (n-C18:1) [periplasm] => AMP [cytosol] + H+ [cytosol] + Octadecenoyl-CoA (n-C18:1CoA) [cytosol] + Diphosphate [cytosol] | several | - | CKV82_RS08480 [WP_012359478_1] or CKV82_RS00655 [WP_012359953_1] or CKV82_RS05695 [WP_012360921_1] or CKV82_RS06780 [WP_012361137_1] | -
FACOAE181: Fatty-acid-CoA thioesterase (octadecenoate) | H2O + Octadecenoyl-CoA (n-C18:1CoA) => CoA + H+ + Octadecenoate (n-C18:1) | cytosol | - | - | -
FACOAL60t2pp: Fatty-acid-CoA ligase (hexanoate transport via vectoral Co-A coupling) | ATP [cytosol] + CoA [cytosol] + H+ [periplasm] + Hexanoate (n-C6:0) [periplasm] => AMP [cytosol] + H+ [cytosol] + Hexanoyl-CoA (n-C6:0CoA) [cytosol] + Diphosphate [cytosol] | several | - | CKV82_RS08480 [WP_012359478_1] or CKV82_RS00655 [WP_012359953_1] or CKV82_RS05695 [WP_012360921_1] or CKV82_RS06780 [WP_012361137_1] | -
FACOAL80t2pp: Fatty-acid-CoA ligase (octanoate transport via vectoral Co-A coupling) | ATP [cytosol] + CoA [cytosol] + H+ [periplasm] + Octanoate (n-C8:0) [periplasm] => AMP [cytosol] + H+ [cytosol] + Octanoyl-CoA (n-C8:0CoA) [cytosol] + Diphosphate [cytosol] | several | - | CKV82_RS08480 [WP_012359478_1] or CKV82_RS00655 [WP_012359953_1] or CKV82_RS05695 [WP_012360921_1] or CKV82_RS06780 [WP_012361137_1] | -
G1PACT: Glucosamine-1-phosphate N-acetyltransferase | Acetyl-CoA + D-Glucosamine 1-phosphate => N-Acetyl-D-glucosamine 1-phosphate + CoA + H+ | cytosol | 2.3.1.157 | WP_012359834.1 | -
UAGDP: UDP-N-acetylglucosamine diphosphorylase | N-Acetyl-D-glucosamine 1-phosphate + H+ + UTP => Diphosphate + UDP-N-acetyl-D-glucosamine | cytosol | 2.7.7.23 | WP_012359834.1 | -
UAGCVT: UDP-N-acetylglucosamine 1-carboxyvinyltransferase | Phosphoenolpyruvate + UDP-N-acetyl-D-glucosamine => Phosphate + UDP-N-acetyl-3-O-(1-carboxyvinyl)-D-glucosamine | cytosol | 2.5.1.7 | WP_012360824.1 | -
UAPGR: UDP-N-acetylenolpyruvoylglucosamine reductase | H+ + NADPH + UDP-N-acetyl-3-O-(1-carboxyvinyl)-D-glucosamine => NADP+ + UDP-N-acetylmuramate | cytosol | 1.3.1.98 | CKV82_RS08475 [WP_012359477_1] | -
UAMAS: UDP-N-acetylmuramoyl-L-alanine synthetase | L-Alanine + ATP + UDP-N-acetylmuramate => ADP + H+ + Phosphate + UDP-N-acetylmuramoyl-L-alanine | cytosol | 6.3.2.8 | murC [WP_012360452_1] | -
UAMAGS: UDP-N-acetylmuramoyl-L-alanyl-D-glutamate synthetase | ATP + D-Glutamate + UDP-N-acetylmuramoyl-L-alanine => ADP + H+ + Phosphate + UDP-N-acetylmuramoyl-L-alanyl-D-glutamate | cytosol | 6.3.2.9 | murD [WP_012360455_1] | -
UAAGDS: UDP-N-acetylmuramoyl-L-alanyl-D-glutamyl-meso-2,6-diaminopimelate synthetase | Meso-2,6-Diaminoheptanedioate + ATP + UDP-N-acetylmuramoyl-L-alanyl-D-glutamate => ADP + H+ + Phosphate + UDP-N-acetylmuramoyl-L-alanyl-D-gamma-glutamyl-meso-2,6-diaminopimelate | cytosol | 6.3.2.13 | CKV82_RS03235 [WP_012360458_1] or WP_012361140.1 | -
G1PCTYT: Alpha-D-glucose cytidylyltransferase | CTP + D-Glucose 1-phosphate + H+ <=> Diphosphate + CDP-glucose | cytosol | 2.7.7.33 | - | -
CDPGLC46DH: CDP glucose 4 6 dehydratase | CDP-glucose => H2O + CDP-4-dehydro-6-deoxy-D-glucose | cytosol | 4.2.1.45 | - | -
CDP4D6DGLCRx: CDP 4 dehydro 6 deoxyglucose reductase | H+ + NADH + CDP-4-dehydro-6-deoxy-D-glucose => H2O + NAD+ + CDP-4-dehydro-3-6-dideoxy-D-glucose | cytosol | - | - | -
CDPABEQS: CDP abequose synthase | H+ + NADH + CDP-4-dehydro-3-6-dideoxy-D-glucose => NAD+ + CDP-abequose | cytosol | - | - | -
UDCPAT: Abequosyl transferase | CDP-abequose + Undecaprenyl diphosphate galactose-rhamnose-mannose => CDP + H+ + Undecaprenyl diphosphate galactose-rhamnose-mannose-abequose | cytosol | - | - | -
OACT: O-antigen Acetyl-Transferase | Acetyl-CoA + Undecaprenyl diphosphate galactose-rhamnose-mannose-abequose => CoA + Undecaprenyl diphosphate galactose-rhamnose-mannose-abequose-acetyl | cytosol | - | - | -
G1PTT: Glucose-1-phosphate thymidylyltransferase | DTTP + D-Glucose 1-phosphate + H+ => DTDPglucose + Diphosphate | cytosol | 2.7.7.24 | rfbA [WP_012359507_1] | -
TDPGDH: DTDPglucose 4,6-dehydratase | DTDPglucose => DTDP-4-dehydro-6-deoxy-D-glucose + H2O | cytosol | 4.2.1.46 | rfbB [WP_012359504_1] or wzt [WP_012361174_1] | -
TDPDRE: DTDP-4-dehydrorhamnose 3,5-epimerase | DTDP-4-dehydro-6-deoxy-D-glucose => DTDP-4-dehydro-6-deoxy-L-mannose | cytosol | 5.1.3.13 | rfbC [WP_012359506_1] | -
TDPDRR: DTDP-4-dehydrorhamnose reductase | DTDP-4-dehydro-6-deoxy-L-mannose + H+ + NADPH => DTDP-L-rhamnose + NADP+ | cytosol | 1.1.1.133 | WP_012359722.1 | -
UDCPRT: Rhamnosyl transferase | DTDP-L-rhamnose + Undecaprenyl diphosphate galactose => DTDP + H+ + Undecaprenyl diphosphate galactose-rhamnose | cytosol | - | - | -
UDCPMT: Mannosyl transferase | GDP-D-mannose + Undecaprenyl diphosphate galactose-rhamnose => GDP + H+ + Undecaprenyl diphosphate galactose-rhamnose-mannose | cytosol | - | - | -
GALUi: UTP-glucose-1-phosphate uridylyltransferase (irreversible) | D-Glucose 1-phosphate + H+ + UTP => Diphosphate + UDPglucose | cytosol | 2.7.7.9 | WP_012359802.1 | -
UDPGD: UDPglucose 6-dehydrogenase | H2O + 2 NAD+ + UDPglucose => 3 H+ + 2 NADH + UDP-D-glucuronate | cytosol | 1.1.1.22 | CKV82_RS06430 [WP_012361070_1] | -
GF6PTA: Glutamine-fructose-6-phosphate transaminase | D-Fructose 6-phosphate + L-Glutamine => D-Glucosamine 6-phosphate + L-Glutamate | cytosol | 2.6.1.16 | glmS [WP_012359641_1] | -
GLUR: Glutamate racemase | D-Glutamate <=> L-Glutamate | cytosol | 5.1.1.3 | murI [WP_012360714_1] | -
MI1PP: Myo-inositol 1-phosphatase | H2O + 1D-myo-Inositol 1-phosphate => Myo-Inositol + Phosphate | cytosol | 3.1.3.25 | WP_012360152.1 or CKV82_RS03040 [WP_012360418_1] or WP_050816669.1 | -
MPTGex: Murein polymerizing transglycosylase | 2 Undecaprenyl-diphospho-N-acetylmuramoyl-(N-acetylglucosamine)-L-ala-D-glu-meso-2,6-diaminopimeloyl-D-ala-D-ala => 2 H+ + Two linked disacharide pentapeptide murein units (uncrosslinked, middle of chain) + 2 Undecaprenyl diphosphate | extracellular space | - | CKV82_RS07215 [WP_012361215_1] | -
MCTP1Aex: Murein crosslinking transpeptidase 1A:(A2pm->D-ala) (periplasm) | Two linked disacharide pentapeptide murein units (uncrosslinked, middle of chain) => D-Alanine + Two disacharide linked murein units, pentapeptide crosslinked tetrapeptide (A2pm->D-ala) (middle of chain) | extracellular space | - | CKV82_RS07215 [WP_012361215_1] | -
MCTP1Bex: Murein crosslinking transpeptidase 1B:(A2pm->A2pm) (periplasm) | Two linked disacharide pentapeptide murein units (uncrosslinked, middle of chain) => D-Alanyl-D-alanine + Two disacharide linked murein units, pentapeptide corsslinked tripeptide (A2pm->A2pm) (middle of chain) | extracellular space | - | CKV82_RS07215 [WP_012361215_1] | -
MPTG2ex: Murein polymerizing transglycosylase 2 (three linked units) | Two linked disacharide pentapeptide murein units (uncrosslinked, middle of chain) + Undecaprenyl-diphospho-N-acetylmuramoyl-(N-acetylglucosamine)-L-ala-D-glu-meso-2,6-diaminopimeloyl-D-ala-D-ala => H+ + Three linked disacharide pentapeptide murein units (uncrosslinked, middle of chain) + Undecaprenyl diphosphate | extracellular space | - | CKV82_RS07215 [WP_012361215_1] | -
MCTP2Aex: Murein crosslinking transpeptidase 1A:(A2pm->D-ala) (periplasm) | Three linked disacharide pentapeptide murein units (uncrosslinked, middle of chain) => 2 D-Alanine + Three disacharide linked murein units (pentapeptide crosslinked tetrapeptide (A2pm->D-ala) tetrapeptide corsslinked tetrapeptide (A2pm->D-ala)) (middle of chain) | extracellular space | - | CKV82_RS07215 [WP_012361215_1] | -
UDCPDP: Undecaprenyl-diphosphatase | H2O + Undecaprenyl diphosphate => H+ + Phosphate + Undecaprenyl phosphate | cytosol | - | CKV82_RS02320 [WP_012360279_1] | -
UDCPGT: Undecaprenol-phosphate galactosephosphotransferase | 2 H+ + Undecaprenyl phosphate + UDPgalactose => UMP + Undecaprenyl diphosphate galactose | cytosol | - | - | -
GDPMNP: GDP-mannose phyrophosphatase | GDP-D-mannose + H2O => GMP + 2 H+ + D-Mannose 1-phosphate | cytosol | 3.6.1.21 | - | -
MAN1PT2: Mannose-1-phosphate guanylyltransferase (GDP) | GDP + H+ + D-Mannose 1-phosphate => GDP-D-mannose + Phosphate | cytosol | 2.7.7.22 | manB [WP_012359724_1] | -